phaeogem Fistulifera solaris: GABA shunt
Organism: Fistulifera solaris
3 reactions and 8 genes.

1. 4-Aminobutanoate:2-oxoglutarate aminotransferase
   4-aminobutanoate + 2-oxoglutarate ⇌ L-glutamate + succinate semialdehyde  (cytosol)
   Genes: FisN_13Lh057 and FisN_13Hh057

2. glutamate dehydrogenase
   NAD(P)+ + H2O + L-glutamate ⇌ NAD(P)H + 2-oxoglutarate + ammonium + H+  (cytosol)
   Genes: (FisN_16Lh205 and FisN_16Hh205) or (FisN_16Hu003) or (FisN_16Hh023) or (FisN_16Lh023)

3. succinate-semialdehyde dehydrogenase
   succinate semialdehyde + H2O + NAD+ → succinate + NADH + 2 H+  (cytosol)
   Genes: FisN_10Hh211

Genes: FisN_13Lh057, FisN_13Hh057, FisN_16Lh205, FisN_16Hh205, FisN_16Hu003, FisN_16Hh023, FisN_16Lh023, FisN_10Hh211